# Carbon fixation in photosynthetic organisms - Thermobispora bispora
KEGG pathway tbi00710
Organism: Thermobispora bispora (Prokaryotes > Bacteria > Actinomycetota > Thermobispora)
Derived from the reference map by orthology, which does not show that the pathway is active here.
Class: Metabolism > Energy metabolism

## CAM (Crassulacean acid metabolism), dark (module M00168, complete in this genome)
1. Phosphoenolpyruvate + CO2 => Oxaloacetate. Orthophosphate + Oxaloacetate <=> H2O + Phosphoenolpyruvate + CO2 (R00345, EC 4.1.1.31). Catalysed by phosphoenolpyruvate carboxylase: Tbis_0701.
2. Oxaloacetate => (S)-Malate. (S)-Malate + NAD+ <=> Oxaloacetate + NADH + H+ (R00342, EC 1.1.1.37). Catalysed by malate dehydrogenase: Tbis_2659.

## Reductive pentose phosphate cycle (Calvin cycle) (module M00165, partly present)
1. CO2 + D-Ribulose 1,5-bisphosphate => 3-Phospho-D-glycerate. Reaction R00024. No gene is listed for this step.
2. 3-Phospho-D-glycerate => 3-Phospho-D-glyceroyl phosphate. ATP + 3-Phospho-D-glycerate <=> ADP + 3-Phospho-D-glyceroyl phosphate (R01512, EC 2.7.2.3). Catalysed by phosphoglycerate kinase: Tbis_1992.
3. 3-Phospho-D-glyceroyl phosphate => D-Glyceraldehyde 3-phosphate. D-Glyceraldehyde 3-phosphate + Orthophosphate + NAD+ <=> 3-Phospho-D-glyceroyl phosphate + NADH + H+ (R01061, EC 1.2.1.12). Catalysed by glyceraldehyde 3-phosphate dehydrogenase (phosphorylating): Tbis_1993.
4. D-Glyceraldehyde 3-phosphate <=> Glycerone phosphate (R01015, EC 5.3.1.1). Catalysed by triosephosphate isomerase (TIM): Tbis_1991.
5. D-Glyceraldehyde 3-phosphate + Glycerone phosphate => D-Fructose 1,6-bisphosphate. D-Fructose 1,6-bisphosphate <=> Glycerone phosphate + D-Glyceraldehyde 3-phosphate (R01068, EC 4.1.2.13). Catalysed by fructose-bisphosphate aldolase, class II: Tbis_0178.
6. D-Fructose 1,6-bisphosphate => D-Fructose 6-phosphate. D-Fructose 1,6-bisphosphate + H2O <=> D-Fructose 6-phosphate + Orthophosphate (R00762, EC 3.1.3.11). Catalysed by fructose-1,6-bisphosphatase II: Tbis_3072.
7. D-Fructose 6-phosphate + D-Glyceraldehyde 3-phosphate <=> D-Erythrose 4-phosphate + D-Xylulose 5-phosphate (R01067, EC 2.2.1.1). Catalysed by transketolase: Tbis_1980.
8. D-Erythrose 4-phosphate + Glycerone phosphate => Sedoheptulose 1,7-bisphosphate. Sedoheptulose 1,7-bisphosphate <=> Glycerone phosphate + D-Erythrose 4-phosphate (R01829, EC 4.1.2.13). Catalysed by fructose-bisphosphate aldolase, class II: Tbis_0178.
9. From the product of step 7: D-Erythrose 4-phosphate + D-Fructose 6-phosphate => Sedoheptulose 7-phosphate + D-Glyceraldehyde 3-phosphate. Sedoheptulose 7-phosphate + D-Glyceraldehyde 3-phosphate <=> D-Erythrose 4-phosphate + D-Fructose 6-phosphate (R08575, EC 2.2.1.2). Catalysed by transaldolase: Tbis_1981.
10. From the product of step 8: Sedoheptulose 1,7-bisphosphate => Sedoheptulose 7-phosphate. Reaction R01845. No gene is listed for this step.
11. Sedoheptulose 7-phosphate + D-Glyceraldehyde 3-phosphate <=> D-Ribose 5-phosphate + D-Xylulose 5-phosphate (R01641, EC 2.2.1.1). Catalysed by transketolase: Tbis_1980.
12. D-Ribose 5-phosphate <=> D-Ribulose 5-phosphate (R01056, EC 5.3.1.6). Catalysed by ribose 5-phosphate isomerase B: Tbis_2531.
13. From the product of step 11: D-Xylulose 5-phosphate => D-Ribulose 5-phosphate. D-Ribulose 5-phosphate <=> D-Xylulose 5-phosphate (R01529, EC 5.1.3.1). Catalysed by ribulose-phosphate 3-epimerase: Tbis_1370.
14. D-Ribulose 5-phosphate => D-Ribulose 1,5-bisphosphate. Reaction R01523. No gene is listed for this step.

## Further reactions
- Pyruvate => Phosphoenolpyruvate. ATP + Pyruvate + Orthophosphate <=> AMP + Phosphoenolpyruvate + Diphosphate (R00206, EC 2.7.9.1). Catalysed by pyruvate, orthophosphate dikinase: Tbis_1184.

## Modules complete in this genome
- CAM (Crassulacean acid metabolism), dark (M00168)
